A KEGG organism pathway
Organism: Riemerella columbina (Prokaryotes > Bacteria > Bacteroidota > Riemerella)
The steps and any description are KEGG's general ones. This genome's genes are matched to them by orthology.

[Reaction sequence 1]
1. D-Fructose 6-phosphate <=> D-Mannose 6-phosphate. D-Mannose 6-phosphate <=> D-Fructose 6-phosphate (R00772, EC 5.3.1.8). Catalysed by mannose-6-phosphate isomerase: NYR17_02340.
2. D-Mannose 6-phosphate <=> D-Mannose 1-phosphate (R01818, EC 5.4.2.8). Catalysed by phosphomannomutase: glmM (NYR17_00170).
3. D-Mannose 1-phosphate <=> GDP-mannose. GTP + D-Mannose 1-phosphate <=> Diphosphate + GDP-mannose (R00885, EC 2.7.7.13). Catalysed by mannose-1-phosphate guanylyltransferase: NYR17_00035.

[Reaction sequence 2]
1. UDP-glucose => UDP-glucuronate. UDP-glucose + H2O + 2 NAD+ <=> UDP-glucuronate + 2 NADH + 2 H+ (R00286, EC 1.1.1.22). Catalysed by UDPglucose 6-dehydrogenase: NYR17_09640.
2. UDP-glucuronate <=> UDP-D-galacturonate (R01385, EC 5.1.3.6). Catalysed by UDP-glucuronate 4-epimerase: NYR17_01075.

[Reaction sequence 3 (genes listed for only part of it)]
1. D-Fructose 6-phosphate => D-Glucosamine 6-phosphate. L-Glutamine + D-Fructose 6-phosphate <=> L-Glutamate + D-Glucosamine 6-phosphate (R00768, EC 2.6.1.16). Catalysed by glutamine---fructose-6-phosphate transaminase (isomerizing): glmS (NYR17_03665).
2. D-Glucosamine 6-phosphate <=> alpha-D-Glucosamine 1-phosphate. Reaction R02060. No gene is listed for this step.
3. alpha-D-Glucosamine 1-phosphate => N-Acetyl-alpha-D-glucosamine 1-phosphate. Reaction R05332. No gene is listed for this step.
4. N-Acetyl-alpha-D-glucosamine 1-phosphate => UDP-N-acetyl-alpha-D-glucosamine. Reaction R00416. No gene is listed for this step.
5. UDP-N-acetyl-alpha-D-glucosamine => UDP-N-acetyl-3-(1-carboxyvinyl)-D-glucosamine. Phosphoenolpyruvate + UDP-N-acetyl-alpha-D-glucosamine <=> UDP-N-acetyl-3-(1-carboxyvinyl)-D-glucosamine + Orthophosphate (R00660, EC 2.5.1.7). Catalysed by UDP-N-acetylglucosamine 1-carboxyvinyltransferase: murA (NYR17_01600).
6. UDP-N-acetyl-3-(1-carboxyvinyl)-D-glucosamine => UDP-N-acetylmuramate. UDP-N-acetylmuramate + NAD+ <=> UDP-N-acetyl-3-(1-carboxyvinyl)-D-glucosamine + NADH + H+ (R03191, EC 1.3.1.98). Catalysed by UDP-N-acetylmuramate dehydrogenase: murB (NYR17_01705). Alternatively: UDP-N-acetylmuramate + NADP+ <=> UDP-N-acetyl-3-(1-carboxyvinyl)-D-glucosamine + NADPH + H+ (R03192, EC 1.3.1.98). Catalysed by UDP-N-acetylmuramate dehydrogenase: murB.

[Reaction sequence 4 (genes listed for only part of it)]
1. alpha-D-Glucose => alpha-D-Glucose 6-phosphate. ATP + alpha-D-Glucose <=> ADP + alpha-D-Glucose 6-phosphate (R01786, EC 2.7.1.2). Catalysed by glucokinase: NYR17_03600; glucokinase: NYR17_01090.
2. alpha-D-Glucose 6-phosphate <=> D-Glucose 1-phosphate. D-Glucose 1-phosphate <=> alpha-D-Glucose 6-phosphate (R00959, EC 5.4.2.2). Catalysed by phosphoglucomutase: NYR17_06520.
3. D-Glucose 1-phosphate <=> UDP-glucose. Reaction R00289. No gene is listed for this step.

[Reaction sequence 5 (genes listed for only part of it)]
1. 1,6-Anhydro-N-acetyl-beta-muramate => N-Acetylmuramic acid 6-phosphate. ATP + 1,6-Anhydro-N-acetyl-beta-muramate + H2O <=> ADP + N-Acetylmuramic acid 6-phosphate (R12755, EC 2.7.1.170). Catalysed by anhydro-N-acetylmuramic acid kinase: NYR17_07045.
2. N-Acetylmuramic acid 6-phosphate => N-Acetylmuramate. Reaction R11785. No gene is listed for this step.
3. N-Acetylmuramate => N-Acetylmuramic acid alpha-1-phosphate. N-Acetylmuramate + ATP <=> N-Acetylmuramic acid alpha-1-phosphate + ADP (R11024, EC 2.7.1.221). Catalysed by N-acetylmuramate 1-kinase: NYR17_08045.
4. N-Acetylmuramic acid alpha-1-phosphate => UDP-N-acetylmuramate. Reaction R11025. No gene is listed for this step.

[Further reactions]
* UDP-glucose <=> UDP-alpha-D-galactose (R00291, EC 5.1.3.2). Catalysed by UDP-glucose 4-epimerase: galE (NYR17_05575).
* UDP-N-acetyl-alpha-D-glucosamine <=> UDP-N-acetyl-D-galactosamine (R00418, EC 5.1.3.7). Catalysed by UDP-N-acetylglucosamine/UDP-N-acetyl-alpha-D-glucosaminouronate 4-epimerase: NYR17_08435.
* N-Acetyl-D-glucosamine => N-Acetyl-alpha-D-glucosamine 1-phosphate. N-Acetyl-D-glucosamine + ATP <=> N-Acetyl-alpha-D-glucosamine 1-phosphate + ADP (R08968, EC 2.7.1.162, 2.7.1.-). Catalysed by N-acetylmuramate 1-kinase: NYR17_08045.
* Chitobiose => N-Acetyl-D-glucosamine. Chitobiose + H2O <=> 2 N-Acetyl-D-glucosamine (R00022, EC 3.2.1.52). Catalysed by beta-N-acetylhexosaminidase: NYR17_09470.
* alpha-D-Glucose 6-phosphate <=> beta-D-Fructose 6-phosphate (R02740, EC 5.3.1.9). Catalysed by glucose-6-phosphate isomerase: pgi (NYR17_09170).
* alpha-D-Glucose 6-phosphate <=> D-Fructose 6-phosphate (R13199, EC 5.3.1.9). Catalysed by glucose-6-phosphate isomerase: pgi.

[Other genes on the map]
* NYR17_05570: DegT/DnrJ/EryC1/StrS family aminotransferase [K13017; EC 2.6.1.98]
* NYR17_08430: nucleotide sugar dehydrogenase [K02474; EC 1.1.1.136, 1.1.1.-]
* neuC (NYR17_09610): UDP-N-acetylglucosamine 2-epimerase [K18429; EC 3.2.1.184]
* NYR17_09600: acylneuraminate cytidylyltransferase family protein [K18431; EC 2.7.7.82]

The pathway described above: Amino sugar and nucleotide sugar metabolism - Riemerella columbina
KEGG pathway rcl00520
Class: Metabolism > Glycan biosynthesis and metabolism

[Modules complete in this genome]
* UDP-GlcA/GalA biosynthesis, UDP-Glc => UDP-GlcA => UDP-GalA (M00999)
* GDP-Man biosynthesis, Fru-6P => GDP-Man (M01000)
